# Ribosome - Aquabacterium olei
KEGG pathway aon03010
Organism: Aquabacterium olei (Prokaryotes > Bacteria > Betaproteobacteria > Aquabacterium)
Derived from the reference map by orthology, which does not show that the pathway is active here.
Class: Genetic Information Processing > Translation

Genes
- DEH84_13610: 30S ribosomal protein S1 [K02945]
- rpsB (DEH84_07745): 30S ribosomal protein S2 [K02967]
- DEH84_00945: 30S ribosomal protein S3 [K02982]
- DEH84_15130: 30S ribosomal protein S4 [K02986]
- DEH84_15165: 30S ribosomal protein S5 [K02988]
- DEH84_07855: 30S ribosomal protein S6 [K02990]
- DEH84_00895: 30S ribosomal protein S7 [K02992]
- DEH84_15180: 30S ribosomal protein S8 [K02994]
- DEH84_03140: 30S ribosomal protein S9 [K02996]
- DEH84_00910: 30S ribosomal protein S10 [K02946]
- DEH84_15135: 30S ribosomal protein S11 [K02948]
- DEH84_00890: 30S ribosomal protein S12 [K02950]
- DEH84_15140: 30S ribosomal protein S13 [K02952]
- DEH84_15185: 30S ribosomal protein S14 [K02954]
- DEH84_11255: 30S ribosomal protein S15 [K02956]
- DEH84_13370: 30S ribosomal protein S16 [K02959]
- DEH84_00960: 30S ribosomal protein S17 [K02961]
- rpsR (DEH84_07845): 30S ribosomal protein S18 [K02963]
- DEH84_00935: 30S ribosomal protein S19 [K02965]
- DEH84_04940: 30S ribosomal protein S20 [K02968]
- DEH84_09885: 30S ribosomal protein S21 [K02970]
- DEH84_00835: 50S ribosomal protein L1 [K02863]
- DEH84_00930: 50S ribosomal protein L2 [K02886]
- DEH84_00915: 50S ribosomal protein L3 [K02906]
- DEH84_00920: 50S ribosomal protein L4 [K02926]
- DEH84_15190: 50S ribosomal protein L5 [K02931]
- DEH84_15175: 50S ribosomal protein L6 [K02933]
- DEH84_00845: 50S ribosomal protein L7/L12 [K02935]
- DEH84_07840: 50S ribosomal protein L9 [K02939]
- DEH84_00840: 50S ribosomal protein L10 [K02864]
- rplK (DEH84_00830): 50S ribosomal protein L11 [K02867]
- DEH84_03135: 50S ribosomal protein L13 [K02871]
- DEH84_15200: 50S ribosomal protein L14 [K02874]
- DEH84_15155: 50S ribosomal protein L15 [K02876]
- DEH84_00950: 50S ribosomal protein L16 [K02878]
- DEH84_15120: 50S ribosomal protein L17 [K02879]
- DEH84_15170: 50S ribosomal protein L18 [K02881]
- DEH84_13355: 50S ribosomal protein L19 [K02884]
- DEH84_10415: 50S ribosomal protein L20 [K02887]
- rplU (DEH84_02820): 50S ribosomal protein L21 [K02888]
- DEH84_00940: 50S ribosomal protein L22 [K02890]
- DEH84_00925: 50S ribosomal protein L23 [K02892]
- DEH84_15195: 50S ribosomal protein L24 [K02895]
- DEH84_10830: 50S ribosomal protein L25 [K02897]
- DEH84_02825: 50S ribosomal protein L27 [K02899]
- DEH84_12810: 50S ribosomal protein L28 [K02902]
- DEH84_00955: 50S ribosomal protein L29 [K02904]
- DEH84_15160: 50S ribosomal protein L30 [K02907]
- rpmE2 (DEH84_09365): type B 50S ribosomal protein L31 [K02909]
- DEH84_07420: 50S ribosomal protein L32 [K02911]
- rpmG (DEH84_12815): 50S ribosomal protein L33 [K02913]
- DEH84_17385: 50S ribosomal protein L34 [K02914]
- DEH84_10420: 50S ribosomal protein L35 [K02916]
- DEH84_15145: 50S ribosomal protein L36 [K02919]
- DEH84_01200: 16S ribosomal RNA [K01977]
- DEH84_01225: 16S ribosomal RNA [K01977]
- DEH84_01250: 16S ribosomal RNA [K01977]
- DEH84_01275: 16S ribosomal RNA [K01977]
- DEH84_01215: 23S ribosomal RNA [K01980]
- DEH84_01240: 23S ribosomal RNA [K01980]
- DEH84_01265: 23S ribosomal RNA [K01980]
- DEH84_01290: 23S ribosomal RNA [K01980]
- rrf (DEH84_01220): 5S ribosomal RNA [K01985]
- rrf (DEH84_01245): 5S ribosomal RNA [K01985]
- rrf (DEH84_01270): 5S ribosomal RNA [K01985]
- rrf (DEH84_01295): 5S ribosomal RNA [K01985]
